Polypeptide chain elongation in Knoellia sinensis KCTC 19936

Class: Protein biosynthesis. Proteins placed by automatic annotation (unreviewed entries).

Other members. Genes: efp (N802_16845, A0A0A0J5K9)
